Sucrose biosynthesis in Punica granatum

Class: Glycan biosynthesis. Proteins placed by automatic annotation (unreviewed entries).

Sub-pathway: sucrose from D-fructose 6-phosphate and UDP-alpha-D-glucose
Step 1 of 2: sucrose-phosphate synthase (EC 2.4.1.14). Genes: LOC116192392 (A0A218VU32), CRG98_025286 (A0A218WG14), CDL15_Pgr026419 (A0A218XNG8), CRG98_010708 (A0A2I0KK65), LOC116195573 (A0A6P8CGV7)
  beta-D-fructose 6-phosphate + UDP-alpha-D-glucose = sucrose 6(F)-phosphate + UDP + H(+) [RHEA:22172]
Step 2 of 2: sucrose-phosphate phosphatase (EC 3.1.3.24). Genes: CRG98_036752 (A0A2I0IG30), LOC116195411 (A0A6P8CBR6)
  sucrose 6(F)-phosphate + H2O = sucrose + phosphate [RHEA:19289]

Not placed at a step:
Other members. Genes: LOC116194698 (A0A6P8CD78)
